Organism: Chaetura pelagica. Proteins placed by automatic annotation (unreviewed entries).

Member: tetrahydrofolate synthase (EC 6.3.2.17). Genes: M959_12039 (A0A093BKR6)
  (6S)-5,6,7,8-tetrahydrofolyl-(gamma-L-Glu)(n) + L-glutamate + ATP = (6S)-5,6,7,8-tetrahydrofolyl-(gamma-L-Glu)(n+1) + ADP + phosphate + H(+) [RHEA:10580]

Pathway: tetrahydrofolylpolyglutamate biosynthesis (cofactor biosynthesis) in Chaetura pelagica.
